One subsystem of EMBL GEMs Trichococcus pasteurii DSM 2381, a genome-scale metabolic model of Trichococcus pasteurii DSM 2381: 22 reactions and 36 genes.
The model file names no subsystems; reactions are grouped by the subsystem or pathway that their identifiers have in BiGG, VMH, KEGG or MetaCyc, so a group may be only a fragment of its pathway.

- Ethanol + NADP+ <=> Acetaldehyde + H+ + NADPH in the cytosol. Alcohol dehydrogenase (ethanol, NADP) (EC 1.1.1.1, 1.1.1.184, 1.1.1.2), encoded by WP_086941959.1 or WP_086942909.1.
- D-Glycerate 2-phosphate <=> H2O + Phosphoenolpyruvate in the cytosol. Enolase (EC 4.2.1.11), encoded by WP_086942586.1.
- ADP + H+ + Phosphoenolpyruvate => ATP + Pyruvate in the cytosol. Pyruvate kinase (EC 2.7.1.40), encoded by WP_086941572.1 or WP_086943793.1.
- L-Lactate + NAD+ <=> H+ + NADH + Pyruvate in the cytosol. L-lactate dehydrogenase (EC 1.1.1.27), encoded by WP_086942193.1 or WP_086944000.1.
- CoA + NAD+ + Pyruvate => Acetyl-CoA + CO2 + NADH in the cytosol. Pyruvate dehydrogenase (EC 2.3.1.12), encoded by (WP_086941697.1 and WP_086941698.1 and WP_086941699.1) or (WP_086941697.1 and WP_086941698.1 and WP_086941699.1 and WP_086941700.1).
- NAD+ + Dihydrolipolprotein => H+ + NADH + Lipoylprotein in the cytosol. Glycine-cleavage complex (EC 1.8.1.4), encoded by WP_086941697.1.
- D-Glycerate 2-phosphate <=> 3-Phospho-D-glycerate in the cytosol. Phosphoglycerate mutase (EC 5.4.2.12), encoded by WP_086942414.1 or WP_086942663.1 or WP_086942668.1.
- 3-Phospho-D-glycerate + ATP <=> 3-Phospho-D-glyceroyl phosphate + ADP in the cytosol. Phosphoglycerate kinase (EC 2.7.2.3), encoded by WP_086942583.1.
- Glyceraldehyde 3-phosphate + NAD+ + Phosphate <=> 3-Phospho-D-glyceroyl phosphate + H+ + NADH in the cytosol. Glyceraldehyde-3-phosphate dehydrogenase (EC 1.2.1.59), encoded by WP_086942582.1.
- D-Fructose 6-phosphate <=> Dihydroxyacetone + Glyceraldehyde 3-phosphate in the cytosol. Fructose 6-phosphate aldolase (EC 4.1.2), encoded by WP_086941881.1.
- D-Fructose 1,6-bisphosphate <=> Dihydroxyacetone phosphate + Glyceraldehyde 3-phosphate in the cytosol. Fructose-bisphosphate aldolase (EC 4.1.2.13), encoded by WP_086942249.1 or WP_086943769.1.
- Dihydroxyacetone phosphate <=> Glyceraldehyde 3-phosphate in the cytosol. Triose-phosphate isomerase (EC 5.3.1.1), encoded by WP_086942584.1 or WP_086943040.1.
- D-Fructose 1,6-bisphosphate + H2O => D-Fructose 6-phosphate + Phosphate in the cytosol. Fructose-bisphosphatase (EC 3.1.3.11), encoded by WP_086942592.1.
- ATP + D-Fructose 6-phosphate => ADP + D-Fructose 1,6-bisphosphate + H+ in the cytosol. Phosphofructokinase (EC 2.7.1.11), encoded by WP_086941573.1.
- D-Glucose 6-phosphate <=> D-Fructose 6-phosphate in the cytosol. Glucose-6-phosphate isomerase (EC 5.3.1.9), encoded by WP_086944012.1.
- D-Glucose 6-phosphate + H2O => D-Glucose + Phosphate in the cytosol. Glucose-6-phosphate phosphatase (EC 3.1.3.9), encoded by WP_086943325.1.
- ATP + D-Glucose => ADP + D-Glucose 6-phosphate + H+ in the cytosol. Hexokinase (D-glucose:ATP) (EC 2.7.1.2), encoded by WP_086941605.1 or WP_086942316.1 or WP_086942677.1 or WP_086943658.1.
- Glycogen => Branching glycogen in the cytosol. 1,4-alpha-glucan branching enzyme (glycogen -> bglycogen) (EC 2.4.1.18), encoded by WP_086942722.1.
- Branching glycogen + Phosphate => D-Glucose 1-phosphate in the cytosol. Glycogen phosphorylase (EC 2.4.1.1), encoded by WP_086942552.1.
- ATP + D-Glucose 1-phosphate + H+ => ADPglucose + Diphosphate in the cytosol. Glucose-1-phosphate adenylyltransferase (EC 2.7.7.27), encoded by WP_086942549.1 or WP_086942550.1 or WP_086943723.1.
- ADPglucose => ADP + Glycogen + H+ in the cytosol. Glycogen synthase (ADPGlc) (EC 2.4.1.21), encoded by WP_086942551.1 or WP_086942949.1.
- Glycogen + Phosphate => D-Glucose 1-phosphate in the cytosol. Glycogen phosphorylase, encoded by WP_086942552.1 or WP_086942722.1.

Genes: WP_086941959.1, WP_086942909.1, WP_086942586.1, WP_086941881.1, WP_086942249.1, WP_086943769.1, WP_086942592.1, WP_086943325.1, WP_086942582.1, WP_086941697.1, WP_086942722.1, WP_086942552.1, WP_086942551.1, WP_086942949.1, WP_086942549.1, WP_086942550.1, WP_086943723.1, WP_086941605.1, WP_086942316.1, WP_086942677.1, WP_086943658.1, WP_086942193.1, WP_086944000.1, WP_086941698.1, WP_086941699.1, WP_086941700.1, WP_086941573.1, WP_086944012.1, WP_086942583.1, WP_086942414.1, WP_086942663.1, WP_086942668.1, WP_086941572.1, WP_086943793.1, WP_086942584.1, WP_086943040.1

Subsystem: Glycolysis / Gluconeogenesis